Organism: Zea mays
Source: MapMan bin assignment (PLAZA 5.0)

Subgroup 1 (6):
- LOC100282506 (uncharacterized LOC100282506)
- LOC100285333 (uncharacterized LOC100285333)
- LOC103636545 (membrane-anchored ubiquitin-fold protein 1)
- LOC103639057 (membrane-anchored ubiquitin-fold protein 1)
- Zm00001eb194330
- Zm00001eb421240

E2 (10):
- LOC100192585 (putative ubiquitin-conjugating enzyme family)
- LOC100192684 (putative ubiquitin-conjugating enzyme family)
- LOC100192813 (uncharacterized LOC100192813)
- LOC100280571 (uncharacterized LOC100280571)
- LOC100281830 (ubiquitin-conjugating enzyme E2-17 kDa)
- LOC100285413 (uncharacterized LOC100285413)
- LOC100286223 (uncharacterized LOC100286223)
- LOC103651070 (ubiquitin-conjugating enzyme E2-17 kDa-like)
- LOC103654927 (ubiquitin-conjugating enzyme E2 28-like)
- LOC541665 (ubiquitin conjugating enzyme)

MapMan bin: Protein homeostasis > ubiquitin-proteasome system > ubiquitin-fold protein conjugation > MUB conjugation
Identifier: 19.2.2.5
Parent bin: Protein homeostasis > ubiquitin-proteasome system > ubiquitin-fold protein conjugation
Child terms with annotated genes: Protein homeostasis > ubiquitin-proteasome system > ubiquitin-fold protein conjugation > MUB conjugation > ubiquitin-fold protein (MUB) (6); Protein homeostasis > ubiquitin-proteasome system > ubiquitin-fold protein conjugation > MUB conjugation > conjugation E2 protein (10)
